MapMan bin: Amino acid metabolism > biosynthesis > glutamate family > glutamate-derived amino acids > ornithine > N2-acetylornithine deacetylase
Species: Chlamydomonas reinhardtii
Database: MapMan bin assignment (PLAZA 5.0)
Identifier: 4.1.1.1.1.6
Parent bin: Amino acid metabolism > biosynthesis > glutamate family > glutamate-derived amino acids > ornithine

Genes assigned to this bin (1):
- CHLRE_02g105500v5 (uncharacterized protein)
